EMBL GEMs Variovorax soli NBRC 106424, a genome-scale metabolic model of Variovorax soli NBRC 106424: subsystems with one or two reactions
The model file names no subsystems; reactions are grouped by the subsystem or pathway that their identifiers have in BiGG, VMH, KEGG or MetaCyc, so a group may be only a fragment of its pathway.

Benzoate degradation
- Coenzyme A + 3-Oxoadipyl-CoA => Acetyl-CoA + Succinyl-CoA in the cytosol. 3-oxoadipyl-CoA thiolase (EC 2.3.1.174), encoded by WP_068640243.1 or WP_068642584.1.

Urea cycle and metabolism of amino groups
- 4-Aminobutanal + H2O + Nicotinamide adenine dinucleotide phosphate => 4-Aminobutanoate + 2 H+ + Nicotinamide adenine dinucleotide phosphate - reduced in the cytosol. 4-Aminobutyraldehyde:NAD+ oxidoreductase (EC 1.2.1.3), encoded by WP_068642874.1 or WP_068644659.1.

Aminosugars metabolism
- N-Acetyl-D-glucosamine 6-phosphate <=> N-Acetyl-D-glucosamine 1-phosphate in the cytosol. Phosphoacetylglucosamine mutase (EC 5.4.2.3), no gene assigned.

Carbohydrate Metabolism
- (S)-2-Acetolactate + H+ => CO2 + R Acetoin in the cytosol. Acetolactate decarboxylase (EC 4.1.1.5), no gene assigned.

Vitamins & Cofactor Biosynthesis
- Acyl carrier protein + H2O => Apoprotein + H+ + Pantetheine 4'-phosphate in the cytosol. [acyl-carrier-protein] phosphodiesterase (EC 3.1.4.14), encoded by WP_068644013.1.

Nucleotides and nucleic acids
- ATP + Deoxycytidine => ADP + DCMP + H+ in the cytosol. Deoxycytidine kinase (EC 2.7.1.145, 2.7.1.213, 2.7.1.74), no gene assigned.
- 2 H2O + O2 + Urate => Allantoin + CO2 + Hydrogen peroxide in the cytosol. Uricase (EC 1.7.3.3), encoded by WP_068644604.1 or WP_068645495.1.

Purine synthesis
- Adenosine + GTP => AMP + GDP + H+ in the cytosol. Adenosine kinase, encoded by WP_068644534.1.
- Adenosine + DGTP => AMP + DGDP + H+ in the cytosol. Adenosine kinase, encoded by WP_068644534.1.

Transport of unknown mechanism
- Acetamide [extracellular space] <=> Acetamide [cytosol]. Acetamide transport, extracellular, no gene assigned.

Coenzymes and prosthetic groups
- 5-amino-1-(5-phospho-D-ribosyl)imidazole + H2O => 4-Amino-5-hydroxymethyl-2-methylpyrimidine + Glycolaldehyde + 0.5 O2 + Phosphate in the cytosol. 4 amino 5 hydroxymethyl 2 methylpyrimidine synthetase, encoded by WP_068645011.1.

Purine metabolism (De novo)
- 5-amino-1-(5-phospho-D-ribosyl)imidazole + ATP + CO2 + H2O => 5-amino-1-(5-phospho-D-ribosyl)imidazole-4-carboxylate + ADP + 2 H+ + Phosphate in the cytosol. Phosphoribosylaminoimidazole carboxylase  ATP dependent, encoded by WP_068645096.1 and WP_084242054.1.

IMP Biosynthesis
- 5-amino-1-(5-phospho-D-ribosyl)imidazole + CO2 <=> 5-amino-1-(5-phospho-D-ribosyl)imidazole-4-carboxylate + H+ in the cytosol. Phosphoribosylaminoimidazole carboxylase (EC 4.1.1.21), encoded by WP_068645096.1 and WP_084242054.1.

Stickland Reaction
- 2-Oxoglutarate + D-Alanine <=> D-Glutamate + Pyruvate in the cytosol. D-alanine transaminase (EC 2.6.1.21), encoded by WP_068644924.1.

Glycerolipid metabolism
- D-Glyceraldehyde + H+ + Nicotinamide adenine dinucleotide phosphate - reduced => Glycerol + Nicotinamide adenine dinucleotide phosphate in the cytosol. Alcohol dehydrogenase  glycerol  NADP (EC 1.1.1.72), encoded by WP_068640455.1 or WP_068640993.1.
- D-Glyceraldehyde + H2O + Nicotinamide adenine dinucleotide => (R)-Glycerate + 2 H+ + Nicotinamide adenine dinucleotide - reduced in the cytosol. D-Glyceraldehyde dehydrogenase (EC 1.2.1.3), encoded by WP_068642874.1 or WP_068644659.1 or WP_068644678.1.

Redox Metabolism
- Hydrogen peroxide + Methanol => Formaldehyde + 2 H2O in the cytosol. Peroxidase (multiple substrates) (EC 1.11.1.7), encoded by WP_068641041.1.
- Formaldehyde + H2O + Nicotinamide adenine dinucleotide => Formate + 2 H+ + Nicotinamide adenine dinucleotide - reduced in the cytosol. Aldehyde dehydrogenase  formaldehyde  NAD (EC 1.2.1.46), encoded by WP_068644678.1.

Sulfur metabolism
- Reduced FMN + O2 + Taurine => Aminoacetaldehyde + FMN + H+ + H2O + Sulfite in the cytosol. FMNH2 dependent monooxygenase, encoded by WP_068640043.1.
- Aminoacetaldehyde + H2O + Nicotinamide adenine dinucleotide => Glycine + 2 H+ + Nicotinamide adenine dinucleotide - reduced in the cytosol. Aminoacetaldehyde oxidation, encoded by WP_068642874.1 or WP_068644659.1.

Ubiquinone Biosynthesis
- 2-Demethylmenaquinone 8 + S-Adenosyl-L-methionine + H+ => S-Adenosyl-L-homocysteine + Menaquinol 8 in the cytosol. S-adenosylmethione:2-demthylmenaquinone methyltransferase (menaquinone 8), encoded by WP_068639816.1.

Starch metabolism
- 199 H2O + Amylose (n=300 repeat units, alpha-1,4-glc) => 100 D-Glucose + 100 Maltose in the extracellular space. Amylose hydrolysis by alpha-1,4-amylase, encoded by WP_084242014.1.

Alanine, aspartate and glutamate metabolism
- L-Aspartate + H+ => L-Alanine + CO2 in the cytosol. Aspartate 4-decarboxylase (EC 4.1.1.12), encoded by WP_068643816.1.
- Pyruvate + L-Serine <=> L-Alanine + Hydroxypyruvate in the cytosol. Serine-pyruvate aminotransferase (EC 2.6.1.51), encoded by WP_068643862.1.

Glycine, serine and threonine metabolism
- Betaine aldehyde + H2O + Nicotinamide adenine dinucleotide => Glycine betaine + 2 H+ + Nicotinamide adenine dinucleotide - reduced in the cytosol. Betaine-aldehyde dehydrogenase (EC 1.2.1.8), encoded by WP_068644678.1.
- L-Serine => H+ + Pyruvate + Ammonia in the cytosol. SER AL (EC 4.3.1.19), encoded by WP_068641881.1 or WP_068644723.1.

Alternate Carbon and Nitrogen source, Amines and Polyamines Metabolism
- Betaine aldehyde + H2O + Nicotinamide adenine dinucleotide phosphate => Glycine betaine + 2 H+ + Nicotinamide adenine dinucleotide phosphate - reduced in the cytosol. Betaine-aldehyde dehydrogenase (EC 1.2.1.8), encoded by WP_068644678.1.
- H2O + Choline sulfate => Choline + H+ + Sulfate in the cytosol. CHOLINE-SULFATASE-RXN (EC 3.1.6.6), encoded by WP_068641247.1.

Cellulose Metabolism
- Phosphate + Cellobiose <=> D-Glucose 1-phosphate + D-Glucose in the cytosol. Cellobiose phosphorylase (EC 2.4.1.20), no gene assigned.

Other function
- Choline + Flavin adenine dinucleotide oxidized => Betaine aldehyde + Flavin adenine dinucleotide reduced in the cytosol. Choline dehydrogenase  FAD dependent (EC 1.1.99.1), encoded by WP_068644482.1.

Transport, ABC system
- ATP [cytosol] + H2O [cytosol] + Choline sulfate [periplasm] => ADP [cytosol] + H+ [cytosol] + Phosphate [cytosol] + Choline sulfate [cytosol]. Choline sulfate ABC transporter, no gene assigned.
- ATP [cytosol] + H2O [cytosol] + Urea [periplasm] => ADP [cytosol] + H+ [cytosol] + Phosphate [cytosol] + Urea [cytosol]. Urea transport via ABC system (periplasm), encoded by WP_068641510.1 and WP_068641514.1 and WP_068641518.1 and WP_068645121.1 and WP_068645610.1.

Nucleotides
- CMP + CTP <=> 2 CDP in the cytosol. Adenylate kinase, encoded by WP_068639865.1.
- CTP + DCMP <=> CDP + DCDP in the cytosol. Adenylate kinase, encoded by WP_068639865.1.

cyanophycin metabolism
- 2 H2O + Cyanophycin (multi-Larginyl-poli [L--aspartic acid]) polimer (n+2) => L-Arginine + L-Aspartate + Cyanophycin (multi-Larginyl-poli [L--aspartic acid]) polimer (n) in the cytosol. Cyanophycinase, no gene assigned.
- L-Arginine + L-Aspartate + 2 ATP + Cyanophycin (multi-Larginyl-poli [L--aspartic acid]) polimer (n) => 2 ADP + 2 H+ + 2 Phosphate + Cyanophycin (multi-Larginyl-poli [L--aspartic acid]) polimer (n+2) in the cytosol. Cyanophycin sinthetase, encoded by WP_068643847.1.

Folate biosynthesis
- Dihydroneopterin => Glycolaldehyde + 2 Amino 4 hydroxy 6 hydroxymethyl 7 8 dihydropteridine in the cytosol. Dihydroneopterin aldolase, no gene assigned.
- 4-Aminobenzoate + 2 Amino 4 hydroxy 6 hydroxymethyl 7 8 dihydropteridine => Dihydropteroate + H2O in the cytosol. Dihydropteroate synthase, encoded by WP_068643636.1.

Riboflavin metabolism
- GTP + 3 H2O => Formate + 2 H+ + Diphosphate + 2 5 Diamino 6 hydroxy 4 5 phosphoribosylamino pyrimidine in the cytosol. GTP cyclohydrolase II, encoded by WP_068642693.1 or WP_068644807.1.
- H+ + H2O + 2 5 Diamino 6 hydroxy 4 5 phosphoribosylamino pyrimidine => 5-Amino-6-(5'-phosphoribosylamino)uracil + Ammonium in the cytosol. Diaminohydroxyphosphoribosylaminopyrimidine deaminase, encoded by WP_068644809.1 or WP_084241959.1.

Fatty Acid Metabolism
- ATP + 8 Coenzyme A + 7 Flavin adenine dinucleotide oxidized + 7 H2O + Hexadecanoate (n-C16:0) + 7 Nicotinamide adenine dinucleotide => 8 Acetyl-CoA + AMP + 7 Flavin adenine dinucleotide reduced + 7 H+ + 7 Nicotinamide adenine dinucleotide - reduced + Diphosphate in the cytosol. Fatty acid oxidation (n-C16:0), no gene assigned.

Fructose and mannose metabolism
- D-Fructose 1-phosphate <=> Dihydroxyacetone phosphate + D-Glyceraldehyde in the cytosol. D Fructose 1 phosphate D glyceraldehyde 3 phosphate lyase (EC 4.1.2.13), encoded by WP_068640454.1 or WP_068642493.1.
- GTP + H+ + D-Mannose 1-phosphate => GDP-D-mannose + Diphosphate in the cytosol. Mannose 1 phosphate guanylyltransferase (EC 2.7.7.13), encoded by WP_068641131.1.

Methane metabolism
- Formate + Nicotinamide adenine dinucleotide => CO2 + Nicotinamide adenine dinucleotide - reduced in the cytosol. Formate dehydrogenase (EC 1.2.1.2), encoded by WP_068641294.1 and WP_084241982.1.

Wood Ljungadhl Pathway
- CO2 + H+ + Ferredoxin (reduced form 4:2) => Formate + Ferredoxin (oxidized form 4:2) in the cytosol. Formate Dehydrogenase(Ferredoxin dependent), encoded by WP_068645423.1.

Energy Metabolism
- 2 Fe3+ [extracellular space] + Ubiquinol [cytosol] => 2 Fe2+ [extracellular space] + 2 H+ [extracellular space] + Ubiquinone [cytosol]. Quinon:iron(III) oxidoreductase, no gene assigned.
- 3 H+ [cytosol] + Nicotinamide adenine dinucleotide - reduced [cytosol] + Ubiquinone [cytosol] => Nicotinamide adenine dinucleotide [cytosol] + 2 H+ [extracellular space] + Ubiquinol [cytosol]. NADH dehydrogenase, encoded by WP_068644558.1 or WP_068645424.1.

Membrane Metabolism
- 5 L Glutamyl L alanine => L-Alanine + 5-Oxoproline in the cytosol. GGLUCT2, no gene assigned.

Glyoxylate and dicarboxylate metabolism
- Glycolate + O2 => Glyoxylate + Hydrogen peroxide in the cytosol. Glycolate oxidase (EC 1.1.3.15), encoded by WP_068640664.1 or WP_084241954.1 or (WP_068643195.1 and WP_068643197.1 and WP_068643261.1).
- Glyoxylate + H2O + Nicotinamide adenine dinucleotide => 2 H+ + Nicotinamide adenine dinucleotide - reduced + Oxalate in the cytosol. Glyoxylate oxidase, encoded by WP_068642874.1 or WP_068644659.1 or WP_068644678.1.

Glycogen Metabolism
- 1124 H2O + Glycogen (n=1500 repeat units) (glc alpha 1,4/6 glc) => 750 D-Glucose + 375 Maltose in the extracellular space. Glycogen hydrolysis by samylases, encoded by WP_084242014.1.

Calvin cycle/Pentose phosphate pathway
- (R)-S-Lactoylglutathione <=> Reduced glutathione + Methylglyoxal in the cytosol. Glyoxalase I; Ni-dependent (EC 4.4.1.5), encoded by WP_068644464.1.

Glutathione metabolism
- 2 Reduced glutathione + Hydrogen peroxide => Oxidized glutathione + 2 H2O in the cytosol. Glutathione peridoxase (EC 1.11.1.9), encoded by WP_068643201.1 or WP_068645320.1.
- ATP + 2 H2O + 5-Oxoproline => ADP + L-Glutamate + H+ + Phosphate in the cytosol. 5-Oxoproline amidohydrolase (ATP-hydrolysing) (ir) (EC 3.5.2.9), no gene assigned.

Terpenoid backbone biosynthesis
- Hydroxymethylglutaryl CoA => Acetoacetate + Acetyl-CoA in the cytosol. Hydroxymethylglutaryl-CoA lyase (EC 4.1.3.4), encoded by WP_068642315.1 or WP_068643757.1.

Channel-type facilitator
- Potassium [cytosol] + H+ [extracellular space] => H+ [cytosol] + Potassium [extracellular space]. Potassium transport out via proton antiport, encoded by WP_068641149.1 or WP_068641150.1 or WP_068641152.1 or WP_068641154.1.

Starch and sucrose metabolism
- H2O + Maltose => 2 D-Glucose in the cytosol. Alpha glucosidase (EC 3.2.1.20), encoded by WP_068640497.1.

Nucleotide Metabolism
- H+ + H2O + 5-Methylcytosine <=> Ammonium + Thymine in the cytosol. 5-Methylcytosine aminohydrolase (EC 3.5.4.1), encoded by WP_084241835.1.

Polyprenyl Metabolism
- 2-C-methyl-D-erythritol 2,4-cyclodiphosphate + H+ => 1-hydroxy-2-methyl-2-(E)-butenyl 4-diphosphate + H2O in the cytosol. 2C-methyl-D-erythritol 2,4 cyclodiphosphate dehydratase, encoded by WP_068641773.1.

Inositol phosphate metabolism
- D-Glucose 6-phosphate => 1D-myo-Inositol 1-phosphate in the cytosol. Myo Inositol 1 phosphate synthase (EC 5.5.1.4), encoded by WP_068644251.1.

1 2 Propanediol Catabolism
- Coenzyme A + Nicotinamide adenine dinucleotide + Propanal <=> H+ + Nicotinamide adenine dinucleotide - reduced + Propanoyl-CoA in the cytosol. Methylmalonate-semialdehyde dehydrogenase (propanol) (EC 1.2.1.87), encoded by WP_068642064.1.

Inositol Metabolism
- Coenzyme A + Malonate semialdehyde + Nicotinamide adenine dinucleotide => Acetyl-CoA + CO2 + Nicotinamide adenine dinucleotide - reduced in the cytosol. Methylmalonate-semialdehyde dehydrogenase (malonic semialdehyde) (EC 1.2.1.27), encoded by WP_068642064.1.

Mannitol Metabolism
- Nicotinamide adenine dinucleotide + D-Mannitol => D-Fructose + H+ + Nicotinamide adenine dinucleotide - reduced in the cytosol. Mannitol dehydrogenase (fructose) (EC 1.1.1.67), encoded by WP_068644299.1.
- Nicotinamide adenine dinucleotide + D-Mannitol <=> H+ + D-Mannose + Nicotinamide adenine dinucleotide - reduced in the cytosol. Mannitol dehydrogenase (EC 1.1.1.255), encoded by WP_068644299.1.

Other
- H+ + Ammonia <=> Ammonium in the cytosol. Ammomnium proton dissociation, spontaneous (no gene).

Biomass and maintenance functions
- ATP + H2O => ADP + H+ + Phosphate in the cytosol. Nucleoside-triphosphatase (ATP) (EC 3.6.4.9), encoded by WP_068640637.1 or WP_068641317.1 or WP_068643624.1.
- ATP + H2O => ADP + H+ + Phosphate in the cytosol. ATP maintenance requirement (EC 3.6.1.15, 3.6.1.3, 3.6.1.5), spontaneous (no gene).

Amino Acid Metabolism
- N2-Acetyl-L-ornithine + L-Glutamate <=> N-Acetyl-L-glutamate + Ornithine in the cytosol. Ornithine transacetylase (EC 2.3.1.35), encoded by WP_068639971.1 or WP_068641013.1.

Gluconeogenesis
- H+ + Pyruvate + Lipoamide => CO2 + S-Acetyldihydrolipoamide in the cytosol. Pyruvate dehydrogenase (lipoamide) (EC 1.2.4.1), encoded by WP_068645409.1.
- Coenzyme A + S-Acetyldihydrolipoamide <=> Acetyl-CoA + Dihydrolipoamide in the cytosol. Pyruvate dehydrogenase (dihydrolipoamide) reversible (EC 2.3.1.12), no gene assigned.

Phenylalanine metabolism
- H+ + L-Phenylalanine => CO2 + Phenethylamine in the cytosol. L-Phenylalanine carboxy-lyase (EC 4.1.1.53), no gene assigned.
- H2O + O2 + Phenethylamine => Hydrogen peroxide + Ammonium + Phenylacetaldehyde in the cytosol. Phenethylamine oxidase (EC 1.4.3.6), encoded by WP_084242137.1.

Respiration
- ATP + Diphosphate => ADP + Inorganic triphosphate in the cytosol. Polyphosphate kinase, encoded by WP_068641410.1 or WP_084241668.1.
- ATP + Phosphate => ADP + Diphosphate in the cytosol. Polyphosphate kinase, encoded by WP_068641410.1.

Alternate Carbon source
- H2O + Raffinose => D-Fructose + Melibiose in the periplasm. Raffinose hydrolase (EC 3.2.1.26), no gene assigned.

Pentose and glucuronate interconversions
- H+ [extracellular space] + Ribitol [extracellular space] => H+ [cytosol] + Ribitol [cytosol]. Ribitol transport in via proton symporter, no gene assigned.
- Nicotinamide adenine dinucleotide + Ribitol <=> H+ + Nicotinamide adenine dinucleotide - reduced + D-Ribulose in the cytosol. Ribitol dehydrogenase (EC 1.1.1.56), encoded by WP_068644153.1.

PEP-dependent transporter
- Phosphoenolpyruvate [cytosol] + D-Sorbitol [extracellular space] => Pyruvate [cytosol] + D-Sorbitol 6-phosphate [cytosol]. D-sorbitol transport via PEP:Pyr PTS, no gene assigned.

Oxidoreduction of electron transfer metabolites
- H+ + Nicotinamide adenine dinucleotide phosphate - reduced + Succinyl-CoA <=> Coenzyme A + Nicotinamide adenine dinucleotide phosphate + Succinic semialdehyde in the cytosol. Succinyl-coA reductase (NADPH) (EC 1.2.1.76), encoded by WP_068645627.1.

SUCC transport
- ATP [cytosol] + H2O [cytosol] + Succinate [extracellular space] => ADP [cytosol] + H+ [cytosol] + Phosphate [cytosol] + Succinate [cytosol]. Succinate transport via ABC system, encoded by WP_068644080.1.

SUC transport
- ATP [cytosol] + H2O [cytosol] + Sucrose [extracellular space] => ADP [cytosol] + H+ [cytosol] + Phosphate [cytosol] + Sucrose [cytosol]. Sucrose transport in via ABC transport, no gene assigned.

Cofactor and Prosthetic Group Metabolism
- Hydrogen peroxide + Reduced thioredoxin => 2 H2O + Oxidized thioredoxin in the cytosol. Hydrogen peroxide reductase (thioredoxin) (EC 1.11.1.16), encoded by (WP_068640404.1 and WP_068643152.1) or (WP_068641193.1 and WP_068643177.1) or (WP_068643152.1 and WP_068645007.1).

ATP-driven transport
- ATP [cytosol] + H2O [cytosol] + L-Threonine [extracellular space] => ADP [cytosol] + H+ [cytosol] + Phosphate [cytosol] + L-Threonine [cytosol]. L-threonine transport via ABC system, encoded by (WP_068640233.1 and WP_068640865.1 and WP_068640866.1 and WP_068640867.1 and WP_068644289.1) or (WP_068640864.1 and WP_068640865.1 and WP_068640867.1 and WP_068642612.1 and WP_068645120.1).

Tryptophan metabolism
- 2-Oxoglutarate + L-Tryptophan <=> L-Glutamate + Indolepyruvate in the cytosol. Tryptophan transaminase (EC 2.6.1.27), encoded by WP_068641118.1 or WP_068641876.1 or WP_068643339.1 or WP_068645074.1.

UREA CYCLE
- 2 H+ + H2O + Urea => CO2 + 2 Ammonium in the cytosol. Urease (EC 3.5.1.5), encoded by (WP_068644368.1 and WP_068644370.1 and WP_068644371.1) or (WP_068641494.1 and WP_068644368.1 and WP_068644370.1 and WP_068644371.1 and WP_068644373.1 and WP_068644374.1 and WP_068644375.1).

Xylan Metabolism
- H2O + Xylan (12 backbone units, 3 glcur side chain) => Xylan (4 backbone units, 1 glcur side chain) + Xylan (8 backbone units, 2 glcur side chain) in the extracellular space. Xylanase (endo-acting) (extracellular), encoded by WP_068643476.1.
- H2O + Xylan (8 backbone units, 2 glcur side chain) => 2 Xylan (4 backbone units, 1 glcur side chain) in the extracellular space. Xylanase (endo-acting) (extracellular), encoded by WP_068643476.1.